Target: Elp6
Organism: Rattus norvegicus (translated from human by orthology)
Evidence: text mining, prediction, high-throughput screens or automatic expansion of pathway diagrams; not curated as such by hand
Identifier: B2RYG8
Protein name: Elongator complex protein 6

Text-mined or predicted regulation:
- E2f4 regulates transcription of Elp6 [HTRIdb, PAZAR, DoRothEA confidence D; PMID 17531812]
- Transcription factors without a cited paper, each regulates transcription of Elp6: A0A8I5ZMQ8, Ets1 [PAZAR, DoRothEA confidence D]; Nrf1, Rad21 [ENCODE-proximal]